Halalkalibacterium halodurans C-125
===================================

Carbohydrate-active enzymes of this genome, by CAZy family (locus or protein name [GenBank protein]).
Taxonomy ID: 272558
Lineage: cellular organisms; Bacteria; Bacillati; Bacillota; Bacilli; Caryophanales; Bacillaceae; Halalkalibacterium (ex Joshi et al. 2022); Halalkalibacterium halodurans
Glycoside Hydrolases (GH) in 59 proteins; GlycosylTransferases (GT) in 31 proteins; Polysaccharide Lyases (PL) in 5 proteins; Carbohydrate Esterases (CE) in 11 proteins; Auxiliary Activitys (AA) in 1 proteins; Carbohydrate-Binding Modules (CBM) in 17 proteins

GH1 (4): BH3918 (YdhP) [BAB07637.1]; β-glucosidase (BglA;BH1923) [BAB05642.1]; BH0596 (GblH) [BAB04315.1]; BH0182 (fragment) [BAB03901.1]
GH2 (1): BH2723 [BAB06442.1]
GH3 (1): BH0675 [BAB04394.1]
GH3+CBM6 (1): BH1908 [BAB05627.1]
GH4 (3): BH0183 (LicH) [BAB03902.1]; α-galactosidase (MelA; BH2228) [BAB05947.1]; BH0912 [BAB04631.1]
GH5+CBM46 (1): β-glucanase (CelB; BhCel5B; BH0603) [BAB04322.1]
GH8 (1): reducing-end-xylose releasing exo-oligoxylanase (Rex; Rex8A; BhRex8A; BH2105) [BAB05824.1]
GH10 (1): xylanase A (XynA;XylA;BH2120) [BAA00055.1]
GH11 (1): xylanase (BH0899) [BAB04618.1]
GH13 (3): oligo-α-1,6-glucosidase (O16G; BHOG; BH2903) [BAB06622.1]; BH3868 [BAB07587.1]; BH0872 (TreA) [BAB04591.1]
GH13+CBM26+CBM25 (1): α-amylase G-6 (BH0413) [BAB04132.1]
GH16 (1): endo-β-1,3(4)-glucanase (BH2115; Bgn2115) (partial) [BAB05834.1]
GH16+CBM6 (1): BH3231 (fragment) [BAB06950.1]
GH16+GH16+GH16 (1): BH3232 (BglS) [BAB06951.1]
GH18+CBM5 (1): chitinase (ChiA; ChiABhp; ChiJ; BH0916) [BAB04635.1]
GH23 (1): BH2852 [BAB06571.1]
GH27 (1): BH1870 [BAB05589.1]
GH31 (3): BH1905 [BAB05624.1]; BH2055 [BAB05774.1]; BH0704 [BAB04423.1]
GH32 (1): BH1858 (SacA) [BAB05577.1]
GH36 (1): BH2223 [BAB05942.1]
GH38 (2): BH0788+BH0789 [BAB04507.1]; BH0791 [BAB04510.1]
GH39 (1): β-xylosidase (BHXyl39;Bxyl;BH1068) [BAB04787.1]
GH42 (2): BH2022 (LacA) [BAB05741.1]; BH3701 [BAB07420.1]
GH43 (2): BH1867 [BAB05586.1]; BH1878 [BAB05597.1]
GH43+CBM91 (1): β-xylosidase (XynB; XylBH43; BH3683) [BAB07402.1]
GH51 (2): BH1861 (AbfA) [BAB05580.1]; BH1874 (Xsa) [BAB05593.1]
GH52 (1): β-xylosidase (BH2114) [BAB05833.1]
GH57+GT4 (1): BH1415 [BAB05134.1]
GH67 (1): xylan α-glucuronidase (BhGlcA67; BH1061) [BAB04780.1]
GH81+CBM6+CBM56 (1): β-1,3-glucanase / laminarinase (BhGH81; BhLam81A; BH0236) [BAB03955.1]
GH85+CBM32 (1): endo-β-N-acetylglucosaminidase (Endo-BH; BH0785) [BAB04504.1]
GH88 (1): BH2054 [BAB05773.1]
GH95 (1): BH0842 [BAB04561.1]
GH105 (2): BH0485 [BAB04204.1]; BH1120 [BAB04839.1]
GH125 (1): BH0790 [BAB04509.1]
GH146 (1): BH1877 [BAB05596.1]
GH170 (1): BH3573 [BAB07292.1]
GH171 (1): BH0674 [BAB04393.1]
GH176 (1): BH3691 [BAB07410.1]
GHnc (1): BH1391 [BAB05110.1]
GT2 (8): BH3658 [BAB07377.1]; BH3367 (SpsA) [BAB07086.1]; BH2231 [BAB05950.1]; BH2769 [BAB06488.1]; BH3373 (CgeD) [BAB07092.1]; BH3661 (TuaG) [BAB07380.1]; BH3713 [BAB07432.1]; BH3714 [BAB07433.1]
GT2+GTnc (1): BH3657 [BAB07376.1]
GT4 (9): BH1683 [BAB05402.1]; BH2305 [BAB06024.1]; BH2688 [BAB06407.1]; BH3376 [BAB07095.1]; BH3380 [BAB07099.1]; BH3382 [BAB07101.1]; BH3662 [BAB07381.1]; BH3663 [BAB07382.1]; BH3712 [BAB07431.1]
GT5 (1): BH1085 [BAB04804.1]
GT28 (2): BH1957 [BAB05676.1]; BH2565 (MurG) [BAB06284.1]
GT35 (1): BH1084 (GlgP) [BAB04803.1]
GT51 (4): BH3812 [BAB07531.1]; BH1201 [BAB04920.1]; BH1702 (PonA) [BAB05421.1]; BH3229 [BAB06948.1]
GT119 (3): stage V sporulation protein E (required for spore cortex synthesis) (SpovE) [BAB06285.1]; stage V sporulation protein E (Bh3276) [BAB06995.1]; stage V sporulation protein E (Bh3275) [BAB06994.1]
PL1 (2): pectate lyase (Pel-4B;BH3819) [BAB07538.1]; pectate lyase (Pel-4A;BH0698) [BAB04417.1]
PL9 (1): BH0494 (PelX) [BAB04213.1]
PL11 (2): BH1116 [BAB04835.1]; BH1114 [BAB04833.1]
CE4 (6): BH1917 (NotB) [BAB05636.1]; BH0243 [BAA90851.1]; BH2406 [BAB06125.1]; BH3902 [BAB07621.1]; BH0895 [BAB04614.1]; BH1302 [BAB05021.1]
CE7 (1): BH3326 [BAB07045.1]
CE9 (1): BH0421 (NagA) [BAB04140.1]
CE12 (2): BH3963 [BAB07682.1]; acetylesterase (Rgae; BhRGAE; BH1115) [BAB04834.1]
CE14 (1): BH1682 [BAB05401.1]
AA10+CBM5 (1): BH1303 [BAB05022.1]
CBM34+GH13 (1): BH2927 [BAB06646.1]
CBM41+CBM41+CBM48+GH13 (1): BH3697 [BAB07416.1]
CBM48+GH13 (1): BH3264 (AmyX) [BAB06983.1]
CBM50+CBM50+GH18 (1): BH2292 [BAB06011.1]
CBM61+GH53+CBM61 (1): BH2023 [BAB05742.1]